Purine metabolism - Rickettsia philipii
KEGG pathway rph00230
Organism: Rickettsia philipii (Prokaryotes > Bacteria > Alphaproteobacteria > Rickettsia)
Derived from the reference map by orthology, which does not show that the pathway is active here.
Class: Metabolism > Nucleotide metabolism

[Deoxyribonucleotide biosynthesis, ADP/GDP/CDP/UDP => dATP/dGTP/dCTP/dUTP (module M00053, complete in this genome)]
1) ADP => dADP. dADP + Thioredoxin disulfide + H2O <=> Thioredoxin + ADP (R02017, EC 1.17.4.1). Catalysed by ribonucleoside-diphosphate reductase alpha chain: RSA_03620; ribonucleoside-diphosphate reductase beta chain: nrdF (RSA_03630).
2) dADP <=> dATP. ATP + dADP <=> ADP + dATP (R01137, EC 2.7.4.6). Catalysed by nucleoside-diphosphate kinase: ndk (RSA_00470).
3) New starting compound: GDP => dGDP. dGDP + Thioredoxin disulfide + H2O <=> GDP + Thioredoxin (R02019, EC 1.17.4.1). Catalysed by ribonucleoside-diphosphate reductase alpha chain: RSA_03620; ribonucleoside-diphosphate reductase beta chain: nrdF.
4) dGDP <=> dGTP. ATP + dGDP <=> ADP + dGTP (R01857, EC 2.7.4.6). Catalysed by nucleoside-diphosphate kinase: ndk.
5) New starting compound: CDP => dCDP. dCDP + Thioredoxin disulfide + H2O <=> Thioredoxin + CDP (R02024, EC 1.17.4.1). Catalysed by ribonucleoside-diphosphate reductase alpha chain: RSA_03620; ribonucleoside-diphosphate reductase beta chain: nrdF.
6) dCDP => dCTP. ATP + dCDP <=> ADP + dCTP (R02326, EC 2.7.4.6). Catalysed by nucleoside-diphosphate kinase: ndk.
7) New starting compound: UDP => dUDP. dUDP + Thioredoxin disulfide + H2O <=> Thioredoxin + UDP (R02018, EC 1.17.4.1). Catalysed by ribonucleoside-diphosphate reductase alpha chain: RSA_03620; ribonucleoside-diphosphate reductase beta chain: nrdF.
8) dUDP => dUTP. ATP + dUDP <=> ADP + dUTP (R02331, EC 2.7.4.6). Catalysed by nucleoside-diphosphate kinase: ndk.

[Adenine ribonucleotide biosynthesis, IMP => ADP,ATP (module M00049, partly present)]
1) IMP => N6-(1,2-Dicarboxyethyl)-AMP. Reaction R01135. No gene is listed for this step.
2) N6-(1,2-Dicarboxyethyl)-AMP => AMP. Reaction R01083. No gene is listed for this step.
3) AMP <=> ADP. ATP + AMP <=> 2 ADP (R00127, EC 2.7.4.3). Catalysed by adenylate kinase: adk (RSA_05480).
4) ADP <=> ATP. ATP + NDP <=> ADP + Nucleoside triphosphate (R00331, EC 2.7.4.6). Catalysed by nucleoside-diphosphate kinase: ndk.

[Guanine ribonucleotide biosynthesis, IMP => GDP,GTP (module M00050, partly present)]
1) IMP => Xanthosine 5'-phosphate. Reaction R01130. No gene is listed for this step.
2) Xanthosine 5'-phosphate => GMP. Reaction R01230 or R01231. No gene is listed for this step.
3) GMP <=> GDP. ATP + GMP <=> ADP + GDP (R00332, EC 2.7.4.8). Catalysed by guanylate kinase: gmk (RSA_06570).
4) GDP <=> GTP. ATP + GDP <=> ADP + GTP (R00330, EC 2.7.4.6). Catalysed by nucleoside-diphosphate kinase: ndk.

[Further reactions]
* 1-(5-Phospho-D-ribosyl)-5-amino-4-imidazolecarboxylate <=> 1-(5'-Phosphoribosyl)-5-amino-4-(N-succinocarboxamide)-imidazole. ATP + 1-(5-Phospho-D-ribosyl)-5-amino-4-imidazolecarboxylate + L-Aspartate <=> ADP + Orthophosphate + 1-(5'-Phosphoribosyl)-5-amino-4-(N-succinocarboxamide)-imidazole (R04591, EC 6.3.2.6). Catalysed by phosphoribosylaminoimidazole-succinocarboxamide synthase: RSA_01610.
* Adenosine => Inosine. Adenosine + H2O <=> Inosine + Ammonia (R01560, EC 3.5.4.4). Catalysed by purine-nucleoside/S-methyl-5'-thioadenosine phosphorylase / adenosine deaminase: RSA_03730.
* Inosine <=> Hypoxanthine. Inosine + Orthophosphate <=> Hypoxanthine + alpha-D-Ribose 1-phosphate (R01863, EC 2.4.2.1). Catalysed by purine-nucleoside/S-methyl-5'-thioadenosine phosphorylase / adenosine deaminase: RSA_03730.
* Guanosine <=> Guanine. Guanosine + Orthophosphate <=> Guanine + alpha-D-Ribose 1-phosphate (R02147, EC 2.4.2.1). Catalysed by purine-nucleoside/S-methyl-5'-thioadenosine phosphorylase / adenosine deaminase: RSA_03730.
* dAMP <=> dADP. ATP + dAMP <=> ADP + dADP (R01547, EC 2.7.4.3). Catalysed by adenylate kinase: adk.
* Adenosine <=> Adenine. Adenosine + Orthophosphate <=> Adenine + alpha-D-Ribose 1-phosphate (R01561, EC 2.4.2.1). Catalysed by purine-nucleoside/S-methyl-5'-thioadenosine phosphorylase / adenosine deaminase: RSA_03730.
* dGMP <=> dGDP. ATP + dGMP <=> ADP + dGDP (R02090, EC 2.7.4.8). Catalysed by guanylate kinase: gmk.
* dZMP => dZDP. dZMP + ATP <=> dZDP + ADP (R12852, EC 2.7.4.8). Catalysed by guanylate kinase: gmk.
* dZDP => dZTP. dZDP + ATP <=> dZTP + ADP (R12853, EC 2.7.4.6). Catalysed by nucleoside-diphosphate kinase: ndk.
* dGTP => Deoxyguanosine. dGTP + H2O <=> Deoxyguanosine + Triphosphate (R01856, EC 3.1.5.1). Catalysed by dGTPase: RSA_00520.
* Guanosine 3'-diphosphate 5'-triphosphate <=> Guanosine 3',5'-bis(diphosphate). Guanosine 3'-diphosphate 5'-triphosphate + H2O <=> Guanosine 3',5'-bis(diphosphate) + Orthophosphate (R03409, EC 3.6.1.11, 3.6.1.40). Catalysed by exopolyphosphatase / guanosine-5'-triphosphate,3'-diphosphate pyrophosphatase: RSA_02170.
* Guanosine 3',5'-bis(diphosphate) <=> GDP. Guanosine 3',5'-bis(diphosphate) + H2O <=> GDP + Diphosphate (R00336, EC 3.1.7.2). Catalysed by guanosine-3',5'-bis(diphosphate) 3'-pyrophosphohydrolase: RSA_02075, RSA_03955, RSA_04915.
* IDP <=> ITP. ATP + IDP <=> ADP + ITP (R00722, EC 2.7.4.6). Catalysed by nucleoside-diphosphate kinase: ndk.
* dIDP <=> dITP. ATP + dIDP <=> ADP + dITP (R03530, EC 2.7.4.6). Catalysed by nucleoside-diphosphate kinase: ndk.

[Modules complete in this genome]
* Deoxyribonucleotide biosynthesis, ADP/GDP/CDP/UDP => dATP/dGTP/dCTP/dUTP (M00053)
